Type V secretion system in Psychroflexus torquis ATCC 700755

Genome GCF_000153485.2 (Bacteroidota); 2 of 4 orthologous groups present.

- FhaC, Two-partner (type Vb) secretion system  protein, HlyB/FhaC/ShlB/HecB family (COG2831): P700755_RS00520 (WP_015022800.1, 1242 aa)
- TamB, Autotransporter translocation and assembly protein TamB (COG2911): P700755_RS15165 (WP_245536059.1, 1639 aa), P700755_RS16545 (WP_015025774.1, 1488 aa)
Not found in this genome: Hia (COG5295), EstA (COG5571)
